Organism: Sulfurihydrogenibium yellowstonense SS-5. Proteins placed by automatic annotation (unreviewed entries).

Member: apolipoprotein N-acyltransferase (EC 2.3.1.269). Genes: lnt (SULYE_0685, C4FJD8)
  N-terminal S-1,2-diacyl-sn-glyceryl-L-cysteinyl-[lipoprotein] + a glycerophospholipid = N-acyl-S-1,2-diacyl-sn-glyceryl-L-cysteinyl-[lipoprotein] + a 2-acyl-sn-glycero-3-phospholipid + H(+) [RHEA:48228]

Pathway: lipoprotein biosynthesis (N-acyl transfer) (protein modification) in Sulfurihydrogenibium yellowstonense SS-5.
